MapMan bin: Coenzyme metabolism > FMN/FAD biosynthesis > bifunctional GTP cyclohydrolase II (RibA) and DHBP synthase (RibB)
Species: Arabidopsis thaliana
Database: MapMan bin assignment (PLAZA 5.0)
Identifier: 7.10.3
Parent bin: Coenzyme metabolism > FMN/FAD biosynthesis

Genes assigned to this bin (1):
- GCH (GTP cyclohydrolase II)
